Organism: Kordiimonas lacus. Proteins placed by automatic annotation (unreviewed entries).

Member: tRNA (guanine(46)-N(7))-methyltransferase (EC 2.1.1.33). Genes: trmB (SAMN04488071_3359, A0A1G7EA38)
  guanosine(46) in tRNA + S-adenosyl-L-methionine = N(7)-methylguanosine(46) in tRNA + S-adenosyl-L-homocysteine [RHEA:42708]

Pathway: N(7)-methylguanine-tRNA biosynthesis (trna modification) in Kordiimonas lacus.
